L-valine biosynthesis in Neoluteolibacter luteus

Class: Amino-acid biosynthesis. Proteins placed by automatic annotation (unreviewed entries).

Sub-pathway: L-valine from pyruvate
Step 1 of 4: acetolactate synthase (EC 2.2.1.6). Genes: ilvB (HHL09_02510, A0A858RD26), ilvN (HHL09_02520, A0A858RE58)
  2 pyruvate + H(+) = (2S)-2-acetolactate + CO2 [RHEA:25249]
Step 2 of 4: ketol-acid reductoisomerase (NADP(+)) (EC 1.1.1.86); ketol-acid reductoisomerase [NAD(P)(+)] (EC 1.1.1.383). Genes: ilvC (HHL09_15545, A0A858RJV5)
  (2R)-2,3-dihydroxy-3-methylbutanoate + NADP(+) = (2S)-2-acetolactate + NADPH + H(+) [RHEA:22068]
  (2R,3R)-2,3-dihydroxy-3-methylpentanoate + NADP(+) = (S)-2-ethyl-2-hydroxy-3-oxobutanoate + NADPH + H(+) [RHEA:13493]
Step 3 of 4: dihydroxy-acid dehydratase (EC 4.2.1.9). Genes: ilvD (HHL09_11705, A0A858RJ24), ilvD (HHL09_19775, A0A858RNM4)
  (2R,3R)-2,3-dihydroxy-3-methylpentanoate = (S)-3-methyl-2-oxopentanoate + H2O [RHEA:27694]
  (2R)-2,3-dihydroxy-3-methylbutanoate = 3-methyl-2-oxobutanoate + H2O [RHEA:24809]
Step 4 of 4: branched-chain-amino-acid transaminase (EC 2.6.1.42). Genes: ilvE (HHL09_18595, A0A858RLV2)
  L-valine + 2-oxoglutarate = 3-methyl-2-oxobutanoate + L-glutamate [RHEA:24813]
  L-leucine + 2-oxoglutarate = 4-methyl-2-oxopentanoate + L-glutamate [RHEA:18321]
  L-isoleucine + 2-oxoglutarate = (S)-3-methyl-2-oxopentanoate + L-glutamate [RHEA:24801]
